# Propanoate metabolism - Paracoccus qomolangmaensis
KEGG pathway pqo00640
Organism: Paracoccus qomolangmaensis (Prokaryotes > Bacteria > Alphaproteobacteria > Paracoccus)
Projected from a reference pathway through KEGG orthologs, so not all of it need apply to this organism.
Only part of this genome's gene assignments is listed here.
Class: Metabolism > Carbohydrate metabolism

Reactions
Propanoyl-CoA => (S)-Methylmalonyl-CoA. ATP + Propanoyl-CoA + HCO3- <=> ADP + Orthophosphate + (S)-Methylmalonyl-CoA (R01859, EC 6.4.1.3). Catalysed by propionyl-CoA carboxylase alpha subunit: PXD02_05340.
(R)-Methylmalonyl-CoA <=> Succinyl-CoA (R00833, EC 5.4.99.2). Catalysed by methylmalonyl-CoA mutase: scpA (PXD02_05325).
Propanoyl-CoA <=> Propionyladenylate. Propionyladenylate + CoA <=> AMP + Propanoyl-CoA (R00926, EC 6.2.1.1). Catalysed by acetyl-CoA synthetase: acs (PXD02_04960).
Propionyladenylate <=> Propanoate. ATP + Propanoate <=> Diphosphate + Propionyladenylate (R01354, EC 6.2.1.1). Catalysed by acetyl-CoA synthetase: acs.
Enzyme N6-(dihydrolipoyl)lysine => Enzyme N6-(lipoyl)lysine. Enzyme N6-(dihydrolipoyl)lysine + NAD+ <=> Enzyme N6-(lipoyl)lysine + NADH + H+ (R07618, EC 1.8.1.4). Catalysed by dihydrolipoyl dehydrogenase: lpdA (PXD02_04950), lpdA (PXD02_11180).
Acetyl-CoA => Malonyl-CoA. ATP + Acetyl-CoA + HCO3- <=> ADP + Orthophosphate + Malonyl-CoA (R00742, EC 6.4.1.2). Catalysed by acetyl-CoA carboxylase, biotin carboxylase subunit: accC (PXD02_07150); acetyl-CoA carboxylase carboxyl transferase subunit beta: accD (PXD02_14260).
Succinate <=> Succinyl-CoA. ATP + Succinate + CoA <=> ADP + Orthophosphate + Succinyl-CoA (R00405, EC 6.2.1.5). Catalysed by succinyl-CoA synthetase alpha subunit: sucD (PXD02_11140); succinyl-CoA synthetase beta subunit: sucC (PXD02_11135).
